# Selenocompound metabolism - Vallitalea guaymasensis
KEGG pathway vgu00450
Organism: Vallitalea guaymasensis (Prokaryotes > Bacteria > Clostridia > Vallitalea)
Genes are placed on KEGG's reference pathway by orthology. The organism may not use every step.
Class: Metabolism > Metabolism of other amino acids

Reactions:
Hydrogen selenide => Selenophosphoric acid. ATP + Hydrogen selenide + H2O <=> AMP + Selenophosphoric acid + Orthophosphate (R03595, EC 2.7.9.3). Catalysed by selenide, water dikinase: selD (HYG85_17635).
L-Seryl-tRNA(Sec) + Selenophosphoric acid => L-Selenocysteinyl-tRNA(Sec). L-Seryl-tRNA(Sec) + Selenophosphoric acid <=> L-Selenocysteinyl-tRNA(Sec) + Orthophosphate (R08219, EC 2.9.1.1). Catalysed by L-seryl-tRNA(Ser) seleniumtransferase: HYG85_17640.
L-Selenocystathionine => Selenohomocysteine. L-Selenocystathionine + H2O <=> Selenohomocysteine + Ammonia + Pyruvate (R04941, EC 4.4.1.13). Catalysed by cysteine-S-conjugate beta-lyase: HYG85_07105, HYG85_22785.
Selenohomocysteine => L-Selenomethionine. Selenohomocysteine + 5-Methyltetrahydropteroyltri-L-glutamate <=> L-Selenomethionine + Tetrahydropteroyltri-L-glutamate (R09365, EC 2.1.1.13). Catalysed by 5-methyltetrahydrofolate--homocysteine methyltransferase: HYG85_19250; methionine synthase / methylenetetrahydrofolate reductase (NADH): HYG85_19245.
L-Selenomethionine => Selenomethionyl-tRNA(Met). ATP + L-Selenomethionine + tRNA(Met) <=> AMP + Diphosphate + Selenomethionyl-tRNA(Met) (R04773, EC 6.1.1.10). Catalysed by methionyl-tRNA synthetase: HYG85_00315, metG (HYG85_11045), HYG85_22295.
Selenate => Selenite. Selenite + H2O + Ferricytochrome c <=> Selenate + Ferrocytochrome c (R07229, EC 1.97.1.9). Catalysed by putative selenate reductase: ygfK (HYG85_23230).
Selenite => Hydrogen selenide. Hydrogen selenide + 3 NADP+ + 3 H2O <=> Selenite + 3 NADPH + 5 H+ (R03596, EC 1.8.1.9). Catalysed by thioredoxin reductase (NADPH): HYG85_14250, trxB (HYG85_14620).
Methylselenic acid => Methaneselenol. 2 NADPH + 2 H+ + Methylselenic acid <=> 2 NADP+ + 2 H2O + Methaneselenol (R09372, EC 1.8.1.9). Catalysed by thioredoxin reductase (NADPH): HYG85_14250, trxB.
